Pyrimidine synthesis in Bacteroides xylanisolvens ERR1022297
Subsystem of AGORA2 Bacteroides xylanisolvens ERR1022297, a genome-scale metabolic model of Bacteroides xylanisolvens ERR1022297, version 2.01. It holds 12 reactions and 35 genes.

1. Carbamoyl-Phosphate Synthase (Glutamine-Hydrolysing) (CBPS), EC 6.3.5.5
   2 ATP + L-glutamine + H2O + Bicarbonate → 2 ADP + Carbamoyl phosphate + L-glutamate + 2 H+ + phosphate  (cytosol)
   Genes: (ERR1022297.contigs.RAST.CDS.5766 or ERR1022297.contigs.RAST.CDS.1539) and (ERR1022297.contigs.RAST.CDS.5767 or ERR1022297.contigs.RAST.CDS.6561 or ERR1022297.contigs.RAST.CDS.1538)

2. aspartate carbamoyltransferase (ASPCT), EC 2.1.3.2
   L-aspartate + Carbamoyl phosphate → N-Carbamoyl-L-aspartate + H+ + phosphate  (cytosol)
   Genes: (ERR1022297.contigs.RAST.CDS.1541 or ERR1022297.contigs.RAST.CDS.5967) or ERR1022297.contigs.RAST.CDS.5966

3. Dihydroorotase (DHORTS), EC 3.5.2.3
   (S)-dihydroorotate + H2O ⇌ N-Carbamoyl-L-aspartate + H+  (cytosol)
   Genes: ERR1022297.contigs.RAST.CDS.695 or ERR1022297.contigs.RAST.CDS.1540

4. CTP Synthase (Glutamine) (CTPS2), EC 6.3.4.2
   ATP + L-glutamine + H2O + UTP → ADP + CTP + L-glutamate + 2 H+ + phosphate  (cytosol)
   Genes: ERR1022297.contigs.RAST.CDS.5798 or ERR1022297.contigs.RAST.CDS.2728

5. dihydoorotic acid dehydrogenase (quinone8) (DHORD2), EC 1.3.5.2
   (S)-dihydroorotate + Ubiquinone-8 → Orotate + Ubiquinol-8  (cytosol)
   Genes: (ERR1022297.contigs.RAST.CDS.4273 or ERR1022297.contigs.RAST.CDS.1537) and (ERR1022297.contigs.RAST.CDS.1536 or ERR1022297.contigs.RAST.CDS.4272)

6. Orotidine-5-phosphate pyrophosphate phosphoribosyltransferase (OROTPT), EC 2.4.2.10
   Orotate + 5-Phospho-alpha-D-ribose 1-diphosphate → Orotidine 5-phosphate + Diphosphate  (cytosol)
   Genes: ERR1022297.contigs.RAST.CDS.7109 or ERR1022297.contigs.RAST.CDS.22

7. Orotidine-5-Phosphate Decarboxylase (OMPDC), EC 4.1.1.23
   H+ + Orotidine 5-phosphate → CO2 + UMP  (cytosol)
   Genes: ERR1022297.contigs.RAST.CDS.23 or ERR1022297.contigs.RAST.CDS.3546

8. dihydroorotic acid (menaquinone-8) (DHORD5), EC 1.3.5.2
   (S)-dihydroorotate + Menaquinone 8 → Menaquinol 8 + Orotate  (cytosol)
   Genes: (ERR1022297.contigs.RAST.CDS.1537 or ERR1022297.contigs.RAST.CDS.4273) and (ERR1022297.contigs.RAST.CDS.4272 or ERR1022297.contigs.RAST.CDS.1536)

9. Uridine Kinase (ATP:Uridine) (URIK1), EC 2.7.1.213, 2.7.1.48
   ATP + Uridine → ADP + H+ + UMP  (cytosol)
   Genes: ERR1022297.contigs.RAST.CDS.5257 or ERR1022297.contigs.RAST.CDS.2242 or ERR1022297.contigs.RAST.CDS.1649

10. uridine kinase (GTP:Uridine) (URIK2), EC 2.7.1.48
   GTP + Uridine → GDP + H+ + UMP  (cytosol)
   Genes: ERR1022297.contigs.RAST.CDS.2242 or ERR1022297.contigs.RAST.CDS.1649 or ERR1022297.contigs.RAST.CDS.5257

11. uridine kinase (ITP:Uridine) (URIK3), EC 2.7.1.48
   ITP(3-) + Uridine → H+ + IDP(3-) + UMP  (cytosol)
   Genes: ERR1022297.contigs.RAST.CDS.5257 or ERR1022297.contigs.RAST.CDS.1649 or ERR1022297.contigs.RAST.CDS.2242

12. yUMP synthetase (YUMPS), EC 4.2.1.70
   alpha-D-Ribose 5-phosphate + uracil ⇌ H2O + Pseudouridine 5-phosphate  (cytosol)
   Genes: ((ERR1022297.contigs.RAST.CDS.1803 or ERR1022297.contigs.RAST.CDS.6201) and (ERR1022297.contigs.RAST.CDS.2421 or ERR1022297.contigs.RAST.CDS.4208 or ERR1022297.contigs.RAST.CDS.2719)) or (ERR1022297.contigs.RAST.CDS.216 and unknown gene and (ERR1022297.contigs.RAST.CDS.3951 or ERR1022297.contigs.RAST.CDS.7090 or ERR1022297.contigs.RAST.CDS.3003) and unknown gene and ERR1022297.contigs.RAST.CDS.308 and (ERR1022297.contigs.RAST.CDS.6566 or ERR1022297.contigs.RAST.CDS.1774))

Genes: ERR1022297.contigs.RAST.CDS.1541, ERR1022297.contigs.RAST.CDS.5967, ERR1022297.contigs.RAST.CDS.5966, ERR1022297.contigs.RAST.CDS.5766, ERR1022297.contigs.RAST.CDS.1539, ERR1022297.contigs.RAST.CDS.5767, ERR1022297.contigs.RAST.CDS.6561, ERR1022297.contigs.RAST.CDS.1538, ERR1022297.contigs.RAST.CDS.5798, ERR1022297.contigs.RAST.CDS.2728, ERR1022297.contigs.RAST.CDS.4273, ERR1022297.contigs.RAST.CDS.1537, ERR1022297.contigs.RAST.CDS.1536, ERR1022297.contigs.RAST.CDS.4272, ERR1022297.contigs.RAST.CDS.695, ERR1022297.contigs.RAST.CDS.1540, ERR1022297.contigs.RAST.CDS.23, ERR1022297.contigs.RAST.CDS.3546, ERR1022297.contigs.RAST.CDS.7109, ERR1022297.contigs.RAST.CDS.22, ERR1022297.contigs.RAST.CDS.5257, ERR1022297.contigs.RAST.CDS.2242, ERR1022297.contigs.RAST.CDS.1649, ERR1022297.contigs.RAST.CDS.1803, ERR1022297.contigs.RAST.CDS.6201, ERR1022297.contigs.RAST.CDS.2421, ERR1022297.contigs.RAST.CDS.4208, ERR1022297.contigs.RAST.CDS.2719, ERR1022297.contigs.RAST.CDS.216, ERR1022297.contigs.RAST.CDS.3951, ERR1022297.contigs.RAST.CDS.7090, ERR1022297.contigs.RAST.CDS.3003, ERR1022297.contigs.RAST.CDS.308, ERR1022297.contigs.RAST.CDS.6566, ERR1022297.contigs.RAST.CDS.1774